FAD biosynthesis in Acinetobacter rudis CIP 110305

Class: Cofactor biosynthesis. Proteins placed by automatic annotation (unreviewed entries).

Sub-pathway: FAD from FMN
Step 1 of 1: FAD synthase (EC 2.7.7.2); riboflavin kinase (EC 2.7.1.26). Genes: F945_03685 (S3N531)
  FMN + ATP + H(+) = FAD + diphosphate [RHEA:17237]
  riboflavin + ATP = FMN + ADP + H(+) [RHEA:14357]
